Organism: Pseudonocardia alni. Proteins placed by automatic annotation (unreviewed entries).

Member: glucosamine-1-phosphate N-acetyltransferase (EC 2.3.1.157); UDP-N-acetylglucosamine diphosphorylase (EC 2.7.7.23). Genes: glmU (HDA37_002319, A0A852W5J0)
  alpha-D-glucosamine 1-phosphate + acetyl-CoA = N-acetyl-alpha-D-glucosamine 1-phosphate + CoA + H(+) [RHEA:13725]
  N-acetyl-alpha-D-glucosamine 1-phosphate + UTP + H(+) = UDP-N-acetyl-alpha-D-glucosamine + diphosphate [RHEA:13509]

Pathway: LPS lipid A biosynthesis (bacterial outer membrane biogenesis) in Pseudonocardia alni.
